Organism: Arabidopsis thaliana
Source: MapMan bin assignment (MapMan store resource 532)

Genes assigned to this bin (6):
- AT2G29040 (Exostosin family protein)
- AT2G31990 (Exostosin family protein)
- AT2G32750 (Exostosin family protein)
- AT4G13990 (Exostosin family protein)
- GT13 (galactosyltransferase 13)
- MUR3 (Exostosin family protein)

MapMan bin: Cell wall organisation > hemicellulose > xyloglucan > biosynthesis > 1,2-beta-galactosyltransferase (MUR3-like)
Identifier: 21.2.1.1.3
Parent bin: Cell wall organisation > hemicellulose > xyloglucan > biosynthesis
